Organism: Gordonibacter massiliensis (ex Traore et al. 2017). Proteins placed by automatic annotation (unreviewed entries).

Member: thymidylate synthase (FAD) (EC 2.1.1.148). Genes: thyX (H7313_05690, A0A842J9Q2)
  dUMP + (6R)-5,10-methylene-5,6,7,8-tetrahydrofolate + NADPH + H(+) = dTMP + (6S)-5,6,7,8-tetrahydrofolate + NADP(+) [RHEA:29043]

Pathway: dTTP biosynthesis (pyrimidine metabolism) in Gordonibacter massiliensis (ex Traore et al. 2017).
